N-acetylneuraminate degradation in Rhinolophus ferrumequinum

Class: Amino-sugar metabolism. Proteins placed by automatic annotation (unreviewed entries).

Sub-pathway: D-fructose 6-phosphate from N-acetylneuraminate
Step 4 of 5: N-acetylglucosamine-6-phosphate deacetylase (EC 3.5.1.25). Genes: AMDHD2 (A0A671G5X6)
  N-acetyl-D-glucosamine 6-phosphate + H2O = D-glucosamine 6-phosphate + acetate [RHEA:22936]

Not placed at a step:
Member: N-acylglucosamine 2-epimerase (EC 5.1.3.8). Genes: RENBP (A0A671E0M4)
  an N-acyl-D-glucosamine = an N-acyl-D-mannosamine [RHEA:19033]
